Organism: Erigeron canadensis
Source: MapMan bin assignment (PLAZA 5.0)

Genes assigned to this bin (1):
- ECA236G2131

MapMan bin: Cell cycle organisation > cell cycle control > regulation > regulatory kinase (WEE1)
Identifier: 13.1.2.4
Parent bin: Cell cycle organisation > cell cycle control > regulation
